One subsystem of AGORA2 Paenibacillus sp JDR 2, a genome-scale metabolic model of Paenibacillus sp JDR 2, version 2.01: 15 reactions and 28 genes.
Reactions are grouped by the subsystem they have in other AGORA2 strains.

- D-Fructose 1-phosphate <=> Dihydroxyacetone phosphate + D-Glyceraldehyde in the cytoplasm. D-Fructose 1-Phosphate D-Glyceraldehyde-3-Phosphate-Lyase (EC 4.1.2.13), encoded by PJDR2_RS30440. Rhea 30854; KEGG R02568; MetaNetX MNXR99460.
- L-Rhamnulose 1-phosphate <=> Dihydroxyacetone phosphate + (S)-lactaldehyde in the cytoplasm. Rhamnulose-1-phosphate aldolase (EC 4.1.2.19), encoded by PJDR2_RS17845 and PJDR2_RS17845. MetaNetX MNXR84117.
- L-fucose <=> L-fuculose in the cytoplasm. L-fucose isomerase (EC 5.3.1.25), encoded by PJDR2_RS07025. MetaNetX MNXR2192.
- D-Mannitol 1-phosphate + Nicotinamide adenine dinucleotide <=> D-Fructose 6-phosphate + proton + Nicotinamide adenine dinucleotide - reduced in the cytoplasm. mannitol-1-phosphate 5-dehydrogenase (EC 1.1.1.17), encoded by PJDR2_RS31290. MetaNetX MNXR83262.
- D-Mannose 6-phosphate <=> D-Fructose 6-phosphate in the cytoplasm. Mannose-6-Phosphate Isomerase (EC 5.3.1.8), encoded by PJDR2_RS31080 or PJDR2_RS06260 or PJDR2_RS19300 or PJDR2_RS02225. KEGG R01819; MetaNetX MNXR101382.
- GDP + proton + D-Mannose 1-phosphate => GDP-alpha-D-mannose(2-) + hydrogenphosphate in the cytoplasm. Mannose-1-Phosphate Guanylyltransferase (GDP) (EC 2.7.7.22), encoded by PJDR2_RS02210 or PJDR2_RS17710 or PJDR2_RS06405. Rhea 12908; KEGG R00883; MetaNetX MNXR101376.
- GDP-alpha-D-mannose(2-) => GDP-4-dehydro-6-deoxy-alpha-D-mannose(2-) + Water in the cytoplasm. GDP-D-Mannose Dehydratase (EC 4.2.1.47), encoded by PJDR2_RS17705 or PJDR2_RS17765 or PJDR2_RS02180. Rhea 23823; KEGG R00888; MetaNetX MNXR100377.
- GDP-4-dehydro-6-deoxy-alpha-D-mannose(2-) + proton + Nicotinamide adenine dinucleotide phosphate - reduced => GDP-L-fucose(2-) + Nicotinamide adenine dinucleotide phosphate in the cytoplasm. GDP-L-Fucose Synthase (EC 1.1.1.271), encoded by PJDR2_RS02175. Rhea 18888; KEGG R05692; MetaNetX MNXR100108.
- Water + mannotriose (beta-1,4) <=> D-Galactose + Melibiose in the cytoplasm. Alpha-galactosidase (EC 3.2.1.22), encoded by PJDR2_RS23505 or PJDR2_RS27390 or PJDR2_RS06755 or PJDR2_RS25430 or PJDR2_RS02110 or PJDR2_RS00245. MetaNetX MNXR79744.
- D-Mannose 1-phosphate <=> D-Mannose 6-phosphate in the cytoplasm. Phosphomannomutase (EC 5.4.2.8), encoded by PJDR2_RS29115. Rhea 11143; KEGG R01818; MetaNetX MNXR101729.
- L-Rhamnose <=> L-Rhamnulose in the cytoplasm. L-rhamnose isomerase (EC 5.3.1.14), encoded by PJDR2_RS17840. MetaNetX MNXR4630.
- ATP + L-Rhamnulose => ADP + proton + L-Rhamnulose 1-phosphate in the cytoplasm. rhamnulokinase (EC 2.7.1.5), encoded by PJDR2_RS07035 or PJDR2_RS17835. MetaNetX MNXR4631.
- Nicotinamide adenine dinucleotide + D-glucitol => D-Fructose + proton + Nicotinamide adenine dinucleotide - reduced in the cytoplasm. D-Sorbitol Dehydrogenase (D-Fructose Producing) (EC 1.1.1.14, 1.1.1.15), encoded by PJDR2_RS21980 or PJDR2_RS18005. KEGG R00875; MetaNetX MNXR104283.
- ATP + D-Fructose => ADP + D-Fructose 6-phosphate + proton in the cytoplasm. Hexokinase (D-Fructose:ATP) (EC 2.7.1.1, 2.7.1.4), no gene assigned. KEGG R00867; MetaNetX MNXR100614.
- D-glucose <=> D-Fructose in the cytoplasm. xylose isomerase (EC 5.3.1.5), encoded by PJDR2_RS25935. MetaNetX MNXR93649.

Subsystem: Fructose and mannose metabolism